Tetrahydrofolate interconversion in Mesorhizobium neociceri

Class: One-carbon metabolism. Proteins placed by automatic annotation (unreviewed entries).

Member: glycine hydroxymethyltransferase (EC 2.1.2.1). Genes: glyA (H0241_19665, A0A838B8E6)
  (6R)-5,10-methylene-5,6,7,8-tetrahydrofolate + glycine + H2O = (6S)-5,6,7,8-tetrahydrofolate + L-serine [RHEA:15481]
Member: glycine hydroxymethyltransferase (EC 2.1.2.1); D-alanine 2-hydroxymethyltransferase (EC 2.1.2.7). Genes: glyA (H0241_26285, A0A838BAX8)
  (6R)-5,10-methylene-5,6,7,8-tetrahydrofolate + glycine + H2O = (6S)-5,6,7,8-tetrahydrofolate + L-serine [RHEA:15481]
  (6R)-5,10-methylene-5,6,7,8-tetrahydrofolate + D-alanine + H2O = 2-methylserine + (6S)-5,6,7,8-tetrahydrofolate [RHEA:10064]
Member: methylenetetrahydrofolate reductase (NADH) (EC 1.5.1.54); methylenetetrahydrofolate reductase [NAD(P)H] (EC 1.5.1.20). Genes: H0241_03195 (A0A838AXU5), metF (H0241_01860, A0A838AZ87)
  (6S)-5-methyl-5,6,7,8-tetrahydrofolate + NAD(+) = (6R)-5,10-methylene-5,6,7,8-tetrahydrofolate + NADH + H(+) [RHEA:19821]
Member: formate--tetrahydrofolate ligase (EC 6.3.4.3). Genes: fhs (H0241_29570, A0A838BFW4)
  (6S)-5,6,7,8-tetrahydrofolate + formate + ATP = (6R)-10-formyltetrahydrofolate + ADP + phosphate [RHEA:20221]
Member: methylenetetrahydrofolate dehydrogenase (NADP(+)) (EC 1.5.1.5); methenyltetrahydrofolate cyclohydrolase (EC 3.5.4.9). Genes: folD (H0241_00300, A0A838AW74), folD (H0241_15605, A0A838B6G9)
  (6R)-5,10-methylene-5,6,7,8-tetrahydrofolate + NADP(+) = (6R)-5,10-methenyltetrahydrofolate + NADPH [RHEA:22812]
  (6R)-5,10-methenyltetrahydrofolate + H2O = (6R)-10-formyltetrahydrofolate + H(+) [RHEA:23700]
